Glycine biosynthesis in Pseudodesulfovibrio profundus

Class: Amino-acid biosynthesis. Proteins placed by automatic annotation (unreviewed entries).

Sub-pathway: glycine from L-serine
Step 1 of 1: glycine hydroxymethyltransferase (EC 2.1.2.1). Genes: glyA (DPRO_2687, A0A2C8FAY4)
  (6R)-5,10-methylene-5,6,7,8-tetrahydrofolate + glycine + H2O = (6S)-5,6,7,8-tetrahydrofolate + L-serine [RHEA:15481]
